Heme O biosynthesis in Roseovarius albus

Class: Porphyrin-containing compound metabolism. Proteins placed by automatic annotation (unreviewed entries).

Sub-pathway: heme O from protoheme
Step 1 of 1: heme o synthase (EC 2.5.1.141). Genes: ctaB (ROA7450_00684, A0A1X6YG08)
  heme b + (2E,6E)-farnesyl diphosphate + H2O = Fe(II)-heme o + diphosphate [RHEA:28070]
